Calvin cycle in Loktanella salsilacus

Class: Carbohydrate biosynthesis. Proteins placed by automatic annotation (unreviewed entries).

Other members. Genes: SAMN04488004_102166 (A0A1I4CIJ8)
